Pathway: Glycine, serine and threonine metabolism - Drosophila navojoa
KEGG pathway dnv00260
Organism: Drosophila navojoa (Eukaryotes > Animals > Insects > Diptera)
The steps and any description are KEGG's general ones. This genome's genes are matched to them by orthology.
Class: Metabolism > Amino acid metabolism

## Serine biosynthesis, glycerate-3P => serine (module M00020, complete in this genome)
1. 3-Phospho-D-glycerate <=> 3-Phosphonooxypyruvate. 3-Phospho-D-glycerate + NAD+ <=> 3-Phosphonooxypyruvate + NADH + H+ (R01513, EC 1.1.1.95). Catalysed by D-3-phosphoglycerate dehydrogenase / 2-oxoglutarate reductase: 115562485.
2. 3-Phosphonooxypyruvate <=> O-Phospho-L-serine. O-Phospho-L-serine + 2-Oxoglutarate <=> 3-Phosphonooxypyruvate + L-Glutamate (R04173, EC 2.6.1.52). Catalysed by phosphoserine aminotransferase: 108659278.
3. O-Phospho-L-serine => L-Serine. O-Phospho-L-serine + H2O <=> L-Serine + Orthophosphate (R00582, EC 3.1.3.3). Catalysed by phosphoserine phosphatase: aay (108650505).

## Betaine biosynthesis, choline => betaine (module M00555, complete in this genome)
1. Choline => Betaine aldehyde. Choline + Acceptor <=> Betaine aldehyde + Reduced acceptor (R01025, EC 1.1.99.1). Catalysed by choline dehydrogenase: fiz (108656495).
2. Betaine aldehyde => Betaine. Betaine aldehyde + NAD+ + H2O <=> Betaine + NADH + 2 H+ (R02565, EC 1.2.1.8). Catalysed by aldehyde dehydrogenase family 7 member A1: Aldh7A1 (108651977). Alternatively: Betaine aldehyde + NADP+ + H2O <=> Betaine + NADPH + 2 H+ (R02566, EC 1.2.1.8). Catalysed by aldehyde dehydrogenase family 7 member A1: Aldh7A1.

## Glycine cleavage system (module M00621, complete in this genome)
1. Glycine + Lipoylprotein <=> [Protein]-S8-aminomethyldihydrolipoyllysine + CO2 (R03425, EC 1.4.4.2). Catalysed by glycine cleavage system P protein (glycine dehydrogenase): 115563609.
2. [Protein]-S8-aminomethyldihydrolipoyllysine + Tetrahydrofolate <=> Dihydrolipoylprotein + 5,10-Methylenetetrahydrofolate + Ammonia (R04125, EC 2.1.2.10). Catalysed by glycine cleavage system T protein (aminomethyltransferase): 108657718.
3. Dihydrolipoylprotein => Lipoylprotein. Dihydrolipoylprotein + NAD+ <=> Lipoylprotein + NADH + H+ (R03815, EC 1.8.1.4). Catalysed by dihydrolipoyl dehydrogenase: 108652157.
4. From the substrate of step 2: Glycine + Tetrahydrofolate => Ammonia + 5,10-Methylenetetrahydrofolate. Glycine + Tetrahydrofolate + NAD+ <=> 5,10-Methylenetetrahydrofolate + Ammonia + CO2 + NADH + H+ (R01221, EC 1.4.1.27). Catalysed by glycine cleavage system P protein (glycine dehydrogenase): 115563609; dihydrolipoyl dehydrogenase: 108652157; glycine cleavage system T protein (aminomethyltransferase): 108657718; glycine cleavage system H protein: ppl (115563442).

## Cysteine biosynthesis, homocysteine + serine => cysteine (module M00338, complete in this genome)
1. L-Serine + L-Homocysteine => L-Cystathionine. L-Serine + L-Homocysteine <=> L-Cystathionine + H2O (R01290, EC 4.2.1.22). Catalysed by cystathionine beta-synthase: Cbs (108659321).
2. L-Cystathionine <=> L-Cysteine. L-Cystathionine + H2O <=> L-Cysteine + Ammonia + 2-Oxobutanoate (R01001, EC 4.4.1.1). Catalysed by cystathionine gamma-lyase: 108658203, 108656712.

## Further reactions
- Glycine <=> L-Serine. 5,10-Methylenetetrahydrofolate + Glycine + H2O <=> Tetrahydrofolate + L-Serine (R00945, EC 2.1.2.1). Catalysed by glycine hydroxymethyltransferase: Shmt (115564862).
- L-Serine => Pyruvate. L-Serine <=> Pyruvate + Ammonia (R00220, EC 4.3.1.19). Catalysed by threonine dehydratase: Srr (115564033).
- Sarcosine => Glycine. Sarcosine + Tetrahydrofolate + Electron-transferring flavoprotein <=> Glycine + 5,10-Methylenetetrahydrofolate + Reduced electron-transferring flavoprotein (R00611, EC 1.5.8.3). Catalysed by sarcosine dehydrogenase: Sardh (115562207).
- L-Threonine <=> Glycine. L-Threonine <=> Glycine + Acetaldehyde (R00751, EC 4.1.2.48). Catalysed by threonine aldolase: 108659853.
- Glycine => Glyoxylate. Glycine + H2O + Oxygen <=> Glyoxylate + Ammonia + Hydrogen peroxide (R00366, EC 1.4.3.3). Catalysed by D-amino-acid oxidase: Daao2 (108649751).
- Glycine <=> Sarcosine. S-Adenosyl-L-methionine + Glycine <=> S-Adenosyl-L-homocysteine + Sarcosine (R00367, EC 2.1.1.20). Catalysed by glycine N-methyltransferase: Gnmt (115561966).
- Glycine <=> L-2-Amino-3-oxobutanoic acid. Acetyl-CoA + Glycine <=> CoA + L-2-Amino-3-oxobutanoic acid (R00371, EC 2.3.1.29). Catalysed by glycine C-acetyltransferase: Gcat (108652518).
- Aminoacetone => Methylglyoxal. Aminoacetone + H2O + Oxygen <=> Methylglyoxal + Ammonia + Hydrogen peroxide (R02529, EC 1.4.3.4). Catalysed by monoamine oxidase: shps (108658645).
- Glycine <=> Glyoxylate. Glycine + 2-Oxoglutarate <=> Glyoxylate + L-Glutamate (R00372, EC 2.6.1.44). Catalysed by alanine-glyoxylate transaminase / (R)-3-amino-2-methylpropionate-pyruvate transaminase: 115563732; alanine-glyoxylate transaminase / serine-glyoxylate transaminase / serine-pyruvate transaminase: Agxt (108656215).
- Glycine => 5-Aminolevulinate. Succinyl-CoA + Glycine <=> 5-Aminolevulinate + CoA + CO2 (R00830, EC 2.3.1.37). Catalysed by 5-aminolevulinate synthase: Alas (115564911).
- Glycine <=> L-Allothreonine. L-Allothreonine <=> Glycine + Acetaldehyde (R06171, EC 4.1.2.48). Catalysed by threonine aldolase: 108659853.
- L-Threonine => 2-Oxobutanoate. L-Threonine <=> 2-Oxobutanoate + Ammonia (R00996, EC 4.3.1.19). Catalysed by threonine dehydratase: Srr.
- L-Threonine => L-2-Amino-3-oxobutanoic acid. L-Threonine + NAD+ <=> L-2-Amino-3-oxobutanoic acid + NADH + H+ (R01465, EC 1.1.1.103). Catalysed by threonine 3-dehydrogenase: Tdh (108650852).
- L-Serine <=> Hydroxypyruvate. L-Serine + Pyruvate <=> Hydroxypyruvate + L-Alanine (R00585, EC 2.6.1.51). Catalysed by alanine-glyoxylate transaminase / serine-glyoxylate transaminase / serine-pyruvate transaminase: Agxt.
- L-Serine <=> Glycine. L-Serine + Glyoxylate <=> Hydroxypyruvate + Glycine (R00588, EC 2.6.1.45). Catalysed by alanine-glyoxylate transaminase / serine-glyoxylate transaminase / serine-pyruvate transaminase: Agxt.
- L-Serine => L-Cysteine. L-Serine + Hydrogen sulfide <=> L-Cysteine + H2O (R00891, EC 4.2.1.22). Catalysed by cystathionine beta-synthase: Cbs.
- D-Glycerate <=> Hydroxypyruvate. D-Glycerate + NAD+ <=> Hydroxypyruvate + NADH + H+ (R01388, EC 1.1.1.81). Catalysed by glyoxylate/hydroxypyruvate reductase: 108657709, 115564211.
- D-Glycerate <=> Hydroxypyruvate. D-Glycerate + NADP+ <=> Hydroxypyruvate + NADPH + H+ (R01392, EC 1.1.1.79, 1.1.1.81). Catalysed by glyoxylate/hydroxypyruvate reductase: 108657709, 115564211.
- D-Glycerate => 2-Phospho-D-glycerate. D-Glycerate + ATP <=> 2-Phospho-D-glycerate + ADP (R08572, EC 2.7.1.165). Catalysed by glycerate 2-kinase: 108649932.
- 2-Phospho-D-glycerate <=> 3-Phospho-D-glycerate (R01518, EC 5.4.2.11). Catalysed by 2,3-bisphosphoglycerate-dependent phosphoglycerate mutase: Pglym78 (108660189), 108659945, Pglym87 (108651215).

## Modules complete in this genome
- Serine biosynthesis, glycerate-3P => serine (M00020)
- Cysteine biosynthesis, homocysteine + serine => cysteine (M00338)
- Betaine biosynthesis, choline => betaine (M00555)
- Glycine cleavage system (M00621)
